Isopentenyl diphosphate biosynthesis via mevalonate pathway in Lacticaseibacillus pantheris DSM 15945 = JCM 12539 = NBRC 106106

Class: Isoprenoid biosynthesis. Proteins placed by automatic annotation (unreviewed entries).

Other members. Genes: FC50_GL001600 (A0A0R1TW34), FC50_GL000714 (A0A0R1U642)
